MapMan bin: Protein translocation > mitochondrion > outer mitochondrion membrane SAM insertion system > component Metaxin
Species: Gossypium hirsutum
Database: MapMan bin assignment (PLAZA 5.0)
Identifier: 23.2.2.2
Parent bin: Protein translocation > mitochondrion > outer mitochondrion membrane SAM insertion system

Genes assigned to this bin (2):
- Gohir.A08G017900
- Gohir.D08G028500
